# Phosphotransferase system (PTS) - Fructilactobacillus lindneri
KEGG pathway lle02060
Organism: Fructilactobacillus lindneri (Prokaryotes > Bacteria > Bacilli > Fructilactobacillus)
The steps and any description are KEGG's general ones. This genome's genes are matched to them by orthology.
Class: Environmental Information Processing > Membrane transport

## Genes
AYR59_04065: phosphocarrier protein HPr [K02784]
